MapMan bin: Cell wall organisation > pectin > rhamnogalacturonan II > biosynthesis > 1,3-alpha-D-xylosyltransferase
Species: Schrenkiella parvula
Database: MapMan bin assignment (PLAZA 5.0)
Identifier: 21.3.3.1.1
Parent bin: Cell wall organisation > pectin > rhamnogalacturonan II > biosynthesis

Genes assigned to this bin (6):
Sp6g06480 Sp6g01790 Sp2g03670 Sp6g01780 Sp6g00900 Sp2g03680
